One subsystem of Path2Models BMID000000140345, a genome-scale metabolic model of Meleagris gallopavo: 18 reactions and 9 genes.
The model assigns no subsystems; reactions are grouped by the KEGG pathway of their KEGG reaction, so a group may be only a fragment of its pathway. Arrows are two-way because the pipeline did not curate directions.

reaction | equation | compartment | EC | gene rule | PMID
dihydrofolate:NADP+ oxidoreductase | H(+) + NADPH + folate ⇌ dihydrofolate(2-) + NADP(+) | intracellular | 1.5.1.3 | DHFR | -
5,6,7,8-tetrahydrofolate:NAD+ oxidoreductase | H(+) + NADH(2-) + dihydrofolate(2-) ⇌ (6S)-5,6,7,8-tetrahydrofolate + NAD(+) | intracellular | 1.5.1.3 | DHFR | -
dihydrofolate:NAD+ oxidoreductase | H(+) + NADH(2-) + folate ⇌ dihydrofolate(2-) + NAD(+) | intracellular | 1.5.1.3 | DHFR | -
5,6,7,8-tetrahydrofolate:NADP+ oxidoreductase | H(+) + dihydrofolate(2-) + NADPH ⇌ NADP(+) + (6S)-5,6,7,8-tetrahydrofolate | intracellular | 1.5.1.3 | DHFR | -
5,6,7,8-tetrahydrofolate:NADP+ oxidoreductase | 2 H(+) + 2 NADPH + folate ⇌ 2 NADP(+) + (6S)-5,6,7,8-tetrahydrofolate | intracellular | 1.5.1.3 | DHFR | -
6-Lactoyl-5,6,7,8-tetrahydropterin:NADP+ 2'-oxidoreductase | H(+) + 6-pyruvoyl-5,6,7,8-tetrahydropterin + NADPH ⇌ 6-lactoyl-5,6,7,8-tetrahydropterin + NADP(+) | intracellular | 1.1.1.153, 1.1.1.220 | SPR | -
Tetrahydrobiopterin:NADP+ oxidoreductase | 5,6,7,8-tetrahydrobiopterin + NADP(+) ⇌ H(+) + 6-lactoyl-5,6,7,8-tetrahydropterin + NADPH | intracellular | 1.1.1.153, 1.1.1.325 | SPR | -
5,6,7,8-tetrahydrobiopterin:NADP+ oxidoreductase | 5,6,7,8-tetrahydrobiopterin + NADP(+) ⇌ H(+) + D-erythro-7,8-dihydrobiopterin + NADPH | intracellular | 1.14.16.1, 1.5.1.3, 1.5.1.34 | QDPR | -
5,6,7,8-tetrahydrobiopterin:NAD+ oxidoreductase | 5,6,7,8-tetrahydrobiopterin + NAD(+) ⇌ H(+) + NADH(2-) + D-erythro-7,8-dihydrobiopterin | intracellular | 1.5.1.34 | QDPR | -
5,6,7,8-tetrahydrofolate:NAD+ oxidoreductase | 2 H(+) + 2 NADH(2-) + folate ⇌ (6S)-5,6,7,8-tetrahydrofolate + 2 NAD(+) | intracellular | 1.5.1.3 | DHFR | -
tetrahydropteroyl-poly-gamma-glutamate gamma-glutamylhydrolase | (6S)-5,6,7,8-tetrahydrofolate + L-glutamate ⇌ Tetrahydrofolyl-[Glu](n) + H2O | intracellular | 3.4.19.9 | GGH | -
2-Amino-4-hydroxy-6-(erythro-1,2,3-trihydroxypropyl) dihydropteridine triphosphate hydrolase | H(+) + H2O + 7,8-dihydroneopterin 3'-triphosphate(4-) ⇌ 2,5-Diamino-6-(5'-triphosphoryl-3',4'-trihydroxy-2'-oxopentyl)- amino-4-oxopyrimidine | intracellular | 3.5.4.16 | GCH1 | -
2,5-Diaminopyrimidine nucleoside triphosphate mutase | H(+) + triaminopyrimidine triphosphate ⇌ 2,5-Diamino-6-(5'-triphosphoryl-3',4'-trihydroxy-2'-oxopentyl)- amino-4-oxopyrimidine | intracellular | 3.5.4.16 | GCH1 | -
GTP 8,9-hydrolase | H(+) + H2O + GTP ⇌ Formamidopyrimidine nucleoside triphosphate | intracellular | 3.5.4.16 | GCH1 | -
formamidopyrimidine nucleoside triphosphate amidohydrolase | H2O + Formamidopyrimidine nucleoside triphosphate ⇌ 2 H(+) + formate + triaminopyrimidine triphosphate | intracellular | 3.5.4.16 | GCH1 | -
2-Amino-4-hydroxy-6-(erythro-1,2,3-trihydroxypropyl) dihydropteridine triphosphate phosphohydrolase (alkaline optimum) | 3 H2O + 7,8-dihydroneopterin 3'-triphosphate(4-) ⇌ 2 H(+) + 3 phosphate + 7,8-dihydroneopterin | intracellular | 3.1.3.1 | LOC100540703 or ALPL | -
GTP 8,9-lyase (cyclic pyranopterin monophosphate-forming) | H2O + GTP ⇌ diphosphate(3-) + cyclic pyranopterin monophosphate hydrate | intracellular | 4.1.99.18 | MOCS1 | -
R09395 | cyclic pyranopterin monophosphate hydrate + 2 a sulfur acceptor ⇌ Molybdopterin | intracellular | - | LOC100549086 | -

Genes: DHFR, SPR, QDPR, GCH1, GGH, LOC100540703, ALPL, MOCS1, LOC100549086

Subsystem: Folate biosynthesis